Aromatic Compound degradation in Pseudooceanicola nanhaiensis DSM 18065
Subsystem of EMBL GEMs Pseudooceanicola nanhaiensis DSM 18065, a genome-scale metabolic model of Pseudooceanicola nanhaiensis DSM 18065. It holds 12 reactions and 8 genes.
The model file names no subsystems; reactions are grouped by the subsystem or pathway that their identifiers have in BiGG, VMH, KEGG or MetaCyc, so a group may be only a fragment of its pathway.

1. Benzyl alcohol dehydrogenase, EC 1.1.1.90
   Nicotinamide adenine dinucleotide + Benzyl alcohol <-> H+ + Nicotinamide adenine dinucleotide - reduced + Benzaldehyde  (cytosol)
   Genes: Q344_RS0105560 [WP_028285816_1]

2. Benzaldehyde dehydrogenase, EC 1.2.1.29
   H2O + Nicotinamide adenine dinucleotide + Benzaldehyde -> 2 H+ + Nicotinamide adenine dinucleotide - reduced + Benzoate  (cytosol)
   Genes: phnY [WP_028284912_1]

3. Benzoate CoA ligase, EC 6.2.1.25
   ATP + Coenzyme A + 4 H+ + Benzoate -> AMP + Diphosphate + Benzoyl-CoA  (cytosol)
   Genes: Q344_RS0106895 [WP_028286055_1]

4. Benzoylsuccinyl-CoA thiolase
   Coenzyme A + 4 H+ + O-Succinylbenzoyl-CoA <-> Succinyl-CoA + Benzoyl-CoA  (cytosol)

5. Benzylsuccinate CoA-transferase, EC 2.8.3.15
   Succinyl-CoA + Benzylsuccinate <-> Succinate + Benzylsuccinyl-CoA  (cytosol)

6. Benzylsuccinyl-CoA dehydrogenase
   Flavin adenine dinucleotide reduced + E-Phenylitaconyl-CoA -> Flavin adenine dinucleotide oxidized + Benzylsuccinyl-CoA  (cytosol)
   Genes: Q344_RS0112910 [WP_028287088_1]

7. Benzylsuccinate synthase, EC 4.1.99.11
   Fumarate + Toluene <-> Benzylsuccinate  (cytosol)

8. Phenylitaconyl-CoA hydratase, EC 4.2.1.-
   H2O + E-Phenylitaconyl-CoA <-> (Hydroxymethylphenyl)succinyl-CoA  (cytosol)
   Genes: Q344_RS0106720 [WP_028286023_1]

9. 2-[hydroxy(phenyl)methyl]-succinyl-CoA dehydrogenase
   Nicotinamide adenine dinucleotide + (Hydroxymethylphenyl)succinyl-CoA <-> H+ + Nicotinamide adenine dinucleotide - reduced + O-Succinylbenzoyl-CoA  (cytosol)

10. VNDH 2, EC 1.2.1.64
   H2O + Nicotinamide adenine dinucleotide + 4-Hydroxybenzaldehyde -> 4-Hydroxybenzoate + 2 H+ + Nicotinamide adenine dinucleotide - reduced  (cytosol)
   Genes: phnY [WP_028284912_1]

11. 4-hydroxybenzoate--coenzyme A ligase, EC 6.2.1.27
   4-Hydroxybenzoate + ATP + Coenzyme A -> AMP + Diphosphate + 4 hydroxybenoyl CoA  (cytosol)
   Genes: Q344_RS0106895 [WP_028286055_1]

12. 4-hydroxybenzoylCoA reducatse
   6 H+ + 4 hydroxybenoyl CoA + Ferredoxin (reduced form 4:2) -> H2O + Benzoyl-CoA + Ferredoxin (oxidized form 4:2)  (cytosol)
   Genes: Q344_RS0102295 [WP_028285229_1] and Q344_RS0103970 [WP_028285528_1] and Q344_RS0111590 [WP_028286847_1]

Genes: Q344_RS0102295, Q344_RS0103970, Q344_RS0111590, Q344_RS0106895, Q344_RS0105560, phnY, Q344_RS0112910, Q344_RS0106720